Fatty acid biosynthesis - Halorarum halophilum
KEGG pathway halg00061
Organism: Halorarum halophilum (Prokaryotes > Archaea > Methanobacteriota > Halorarum)
Projected from a reference pathway through KEGG orthologs, so not all of it need apply to this organism.
Class: Metabolism > Lipid metabolism

[Reactions]
  Acetoacetyl-[acp] <=> (3R)-3-Hydroxybutanoyl-[acyl-carrier protein]. (3R)-3-Hydroxybutanoyl-[acyl-carrier protein] + NADP+ <=> Acetoacetyl-[acp] + NADPH + H+ (R04533, EC 1.1.1.100). Catalysed by 3-oxoacyl-[acyl-carrier protein] reductase: HUG10_18740, HUG10_11920, HUG10_15550, HUG10_15610.
  3-Oxohexanoyl-[acp] <=> (3R)-3-Hydroxyhexanoyl-[acyl-carrier protein]. (3R)-3-Hydroxyhexanoyl-[acyl-carrier protein] + NADP+ <=> 3-Oxohexanoyl-[acp] + NADPH + H+ (R04953, EC 1.1.1.100). Catalysed by 3-oxoacyl-[acyl-carrier protein] reductase: HUG10_18740, HUG10_11920, HUG10_15550, HUG10_15610.
  3-Oxooctanoyl-[acp] <=> (3R)-3-Hydroxyoctanoyl-[acyl-carrier protein]. (3R)-3-Hydroxyoctanoyl-[acyl-carrier protein] + NADP+ <=> 3-Oxooctanoyl-[acp] + NADPH + H+ (R04536, EC 1.1.1.100). Catalysed by 3-oxoacyl-[acyl-carrier protein] reductase: HUG10_18740, HUG10_11920, HUG10_15550, HUG10_15610.
  3-Oxodecanoyl-[acp] <=> (3R)-3-Hydroxydecanoyl-[acyl-carrier protein]. (3R)-3-Hydroxydecanoyl-[acyl-carrier protein] + NADP+ <=> 3-Oxodecanoyl-[acp] + NADPH (R04534, EC 1.1.1.100). Catalysed by 3-oxoacyl-[acyl-carrier protein] reductase: HUG10_18740, HUG10_11920, HUG10_15550, HUG10_15610.
  3-Oxododecanoyl-[acp] <=> (3R)-3-Hydroxydodecanoyl-[acyl-carrier protein]. (3R)-3-Hydroxydodecanoyl-[acyl-carrier protein] + NADP+ <=> 3-Oxododecanoyl-[acp] + NADPH + H+ (R04964, EC 1.1.1.100). Catalysed by 3-oxoacyl-[acyl-carrier protein] reductase: HUG10_18740, HUG10_11920, HUG10_15550, HUG10_15610.
  3-Oxotetradecanoyl-[acp] <=> (3R)-3-Hydroxytetradecanoyl-[acyl-carrier protein]. (3R)-3-Hydroxytetradecanoyl-[acyl-carrier protein] + NADP+ <=> 3-Oxotetradecanoyl-[acp] + NADPH + H+ (R04566, EC 1.1.1.100). Catalysed by 3-oxoacyl-[acyl-carrier protein] reductase: HUG10_18740, HUG10_11920, HUG10_15550, HUG10_15610.
  3-Oxohexadecanoyl-[acp] <=> (3R)-3-Hydroxypalmitoyl-[acyl-carrier protein]. (3R)-3-Hydroxypalmitoyl-[acyl-carrier protein] + NADP+ <=> 3-Oxohexadecanoyl-[acp] + NADPH + H+ (R04543, EC 1.1.1.100). Catalysed by 3-oxoacyl-[acyl-carrier protein] reductase: HUG10_18740, HUG10_11920, HUG10_15550, HUG10_15610.
  Acetyl-CoA <=> Malonyl-CoA. ATP + Acetyl-CoA + HCO3- <=> ADP + Orthophosphate + Malonyl-CoA (R00742, EC 6.4.1.2). Catalysed by acetyl-CoA/propionyl-CoA/long-chain acyl-CoA carboxylase, biotin carboxylase, biotin carboxyl carrier protein: HUG10_03110.
  Hexadecanoic acid => Palmitoyl-CoA. ATP + Hexadecanoic acid + CoA <=> AMP + Palmitoyl-CoA + Diphosphate (R01280, EC 6.2.1.3). Catalysed by long-chain-fatty-acid---CoA ligase: HUG10_07835, HUG10_10730, HUG10_13705.
  3-Oxoacyl-[acyl-carrier protein] <=> (3R)-3-Hydroxyacyl-[acyl-carrier protein]. (3R)-3-Hydroxyacyl-[acyl-carrier protein] + NADP+ <=> 3-Oxoacyl-[acyl-carrier protein] + NADPH + H+ (R02767, EC 1.1.1.100). Catalysed by 3-oxoacyl-[acyl-carrier protein] reductase: HUG10_18740, HUG10_11920, HUG10_15550, HUG10_15610.
  3-Oxostearoyl-[acp] <=> (3R)-3-Hydroxyoctadecanoyl-[acyl-carrier protein]. 3-Oxostearoyl-[acp] + NADPH + H+ <=> (3R)-3-Hydroxyoctadecanoyl-[acyl-carrier protein] + NADP+ (R07763, EC 1.1.1.100). Catalysed by 3-oxoacyl-[acyl-carrier protein] reductase: HUG10_18740, HUG10_11920, HUG10_15550, HUG10_15610.
  Long-chain fatty acid => Long-chain acyl-CoA. ATP + Long-chain fatty acid + CoA <=> AMP + Diphosphate + Long-chain acyl-CoA (R00390, EC 6.2.1.3). Catalysed by long-chain-fatty-acid---CoA ligase: HUG10_07835, HUG10_10730, HUG10_13705.

[Modules complete in this genome]
  beta-Oxidation, acyl-CoA synthesis (M00086)
